Regulon: Sobic.004G159500 targets (part 2 of 2)
Species: Sorghum bicolor
Database: PlantRegMap
Method: promoter motif matches that lie in conserved elements or pass the FunTFBS conservation filter

Targets with a motif in a conserved element, continued:
Sobic.003G168100, Sobic.003G173950, Sobic.003G174800, Sobic.003G176900, Sobic.003G179600, Sobic.003G184200, Sobic.003G186400, Sobic.003G187400, Sobic.003G188200, Sobic.003G188500, Sobic.003G193700, Sobic.003G194500, Sobic.003G196200, Sobic.003G196600, Sobic.003G196800, Sobic.003G197500, Sobic.003G197600, Sobic.003G197800, Sobic.003G198200, Sobic.003G198900, Sobic.003G201100, Sobic.003G201800, Sobic.003G204750, Sobic.003G204900, Sobic.003G209800,
Sobic.003G210900, Sobic.003G212800, Sobic.003G213000, Sobic.003G214900, Sobic.003G215500, Sobic.003G215600, Sobic.003G215700, Sobic.003G216700, Sobic.003G217500, Sobic.003G218900, Sobic.003G221600, Sobic.003G222600, Sobic.003G223200, Sobic.003G223300, Sobic.003G223500, Sobic.003G225000, Sobic.003G230700, Sobic.003G237800, Sobic.003G239000, Sobic.003G239700, Sobic.003G240600, Sobic.003G241200, Sobic.003G241600, Sobic.003G241700, Sobic.003G241800,
Sobic.003G242400, Sobic.003G244700, Sobic.003G247400, Sobic.003G249050, Sobic.003G250500, Sobic.003G250900, Sobic.003G251700, Sobic.003G253500, Sobic.003G257000, Sobic.003G257200, Sobic.003G257501, Sobic.003G259700, Sobic.003G260400, Sobic.003G260800, Sobic.003G261566, Sobic.003G262100, Sobic.003G262200, Sobic.003G262900, Sobic.003G263001, Sobic.003G264300, Sobic.003G264800, Sobic.003G265000, Sobic.003G268200, Sobic.003G271201, Sobic.003G271400,
Sobic.003G271900, Sobic.003G273500, Sobic.003G275700, Sobic.003G276901, Sobic.003G277300, Sobic.003G277400, Sobic.003G279300, Sobic.003G279800, Sobic.003G280900, Sobic.003G282000, Sobic.003G283600, Sobic.003G285600, Sobic.003G286000, Sobic.003G287700, Sobic.003G288800, Sobic.003G289400, Sobic.003G291000, Sobic.003G291800, Sobic.003G292300, Sobic.003G292400, Sobic.003G293600, Sobic.003G294200, Sobic.003G294300, Sobic.003G296200, Sobic.003G297500,
Sobic.003G300300, Sobic.003G301400, Sobic.003G302466, Sobic.003G302800, Sobic.003G303200, Sobic.003G303600, Sobic.003G303800, Sobic.003G304500, Sobic.003G305200, Sobic.003G305900, Sobic.003G306300, Sobic.003G306400, Sobic.003G308100, Sobic.003G309700, Sobic.003G309900, Sobic.003G310100, Sobic.003G310300, Sobic.003G311100, Sobic.003G312500, Sobic.003G312700, Sobic.003G313400, Sobic.003G315000, Sobic.003G315800, Sobic.003G317600, Sobic.003G320000,
Sobic.003G320100, Sobic.003G320200, Sobic.003G322200, Sobic.003G322400, Sobic.003G324700, Sobic.003G325000, Sobic.003G326700, Sobic.003G326900, Sobic.003G327300, Sobic.003G328100, Sobic.003G328200, Sobic.003G328400, Sobic.003G329400, Sobic.003G329500, Sobic.003G330200, Sobic.003G331400, Sobic.003G332000, Sobic.003G333501, Sobic.003G333800, Sobic.003G334600, Sobic.003G335300, Sobic.003G336550, Sobic.003G336600, Sobic.003G337300, Sobic.003G338100,
Sobic.003G338200, Sobic.003G340500, Sobic.003G340600, Sobic.003G342700, Sobic.003G343100, Sobic.003G343400, Sobic.003G343500, Sobic.003G346000, Sobic.003G352000, Sobic.003G352900, Sobic.003G353000, Sobic.003G353800, Sobic.003G356100, Sobic.003G357100, Sobic.003G358100, Sobic.003G359200, Sobic.003G360200, Sobic.003G361100, Sobic.003G362200, Sobic.003G365700, Sobic.003G369066, Sobic.003G369100, Sobic.003G370600, Sobic.003G372400, Sobic.003G374100,
Sobic.003G376500, Sobic.003G376800, Sobic.003G377300, Sobic.003G377400, Sobic.003G378100, Sobic.003G382300, Sobic.003G386400, Sobic.003G386900, Sobic.003G387700, Sobic.003G388201, Sobic.003G390700, Sobic.003G390800, Sobic.003G393300, Sobic.003G393800, Sobic.003G395300, Sobic.003G395700, Sobic.003G396100, Sobic.003G396200, Sobic.003G397700, Sobic.003G398500, Sobic.003G398600, Sobic.003G398700, Sobic.003G399700, Sobic.003G400400, Sobic.003G401000,
Sobic.003G401600, Sobic.003G402800, Sobic.003G403300, Sobic.003G404100, Sobic.003G405400, Sobic.003G405500, Sobic.003G407950, Sobic.003G409600, Sobic.003G409800, Sobic.003G409900, Sobic.003G412700, Sobic.003G413100, Sobic.003G413900, Sobic.003G414100, Sobic.003G416700, Sobic.003G419800, Sobic.003G420000, Sobic.003G420100, Sobic.003G420201, Sobic.003G422300, Sobic.003G423600, Sobic.003G423700, Sobic.003G426900, Sobic.003G427000, Sobic.003G427100,
Sobic.003G428500, Sobic.003G429200, Sobic.003G429800, Sobic.003G430950, Sobic.003G431400, Sobic.003G432300, Sobic.003G433500, Sobic.003G434200, Sobic.003G436000, Sobic.003G438200, Sobic.003G440001, Sobic.003G440500, Sobic.003G440700, Sobic.003G440800, Sobic.003G442800, Sobic.003G445800, Sobic.004G000100, Sobic.004G002350, Sobic.004G003700, Sobic.004G006300, Sobic.004G006500, Sobic.004G010900, Sobic.004G011000, Sobic.004G011201, Sobic.004G011300,
Sobic.004G011433, Sobic.004G012600, Sobic.004G012700, Sobic.004G015700, Sobic.004G018200, Sobic.004G018300, Sobic.004G019800, Sobic.004G020000, Sobic.004G022500, Sobic.004G026400, Sobic.004G028500, Sobic.004G030000, Sobic.004G030600, Sobic.004G031100, Sobic.004G031501, Sobic.004G031900, Sobic.004G033200, Sobic.004G033300, Sobic.004G034700, Sobic.004G035300, Sobic.004G036300, Sobic.004G037100, Sobic.004G038400, Sobic.004G039200, Sobic.004G040100,
Sobic.004G041900, Sobic.004G042700, Sobic.004G042800, Sobic.004G044100, Sobic.004G044250, Sobic.004G047100, Sobic.004G047200, Sobic.004G049000, Sobic.004G051600, Sobic.004G052200, Sobic.004G053100, Sobic.004G054600, Sobic.004G055800, Sobic.004G057100, Sobic.004G057400, Sobic.004G057900, Sobic.004G058100, Sobic.004G058200, Sobic.004G064200, Sobic.004G065000, Sobic.004G067050, Sobic.004G069700, Sobic.004G070500, Sobic.004G073600, Sobic.004G075900,
Sobic.004G076100, Sobic.004G077100, Sobic.004G079000, Sobic.004G079600, Sobic.004G079700, Sobic.004G080000, Sobic.004G082050, Sobic.004G082101, Sobic.004G083600, Sobic.004G085000, Sobic.004G085600, Sobic.004G087500, Sobic.004G088300, Sobic.004G091200, Sobic.004G091600, Sobic.004G093100, Sobic.004G095200, Sobic.004G096500, Sobic.004G097100, Sobic.004G097900, Sobic.004G098000, Sobic.004G099500, Sobic.004G099800, Sobic.004G100100, Sobic.004G100200,
Sobic.004G101000, Sobic.004G103000, Sobic.004G104600, Sobic.004G106700, Sobic.004G107300, Sobic.004G107400, Sobic.004G107600, Sobic.004G111000, Sobic.004G113700, Sobic.004G115600, Sobic.004G116050, Sobic.004G117532, Sobic.004G122900, Sobic.004G123100, Sobic.004G127900, Sobic.004G128633, Sobic.004G132900, Sobic.004G134500, Sobic.004G138450, Sobic.004G146500, Sobic.004G146800, Sobic.004G150200, Sobic.004G150400, Sobic.004G155100, Sobic.004G155700,
Sobic.004G156200, Sobic.004G156300, Sobic.004G156666, Sobic.004G158200, Sobic.004G158600, Sobic.004G162600, Sobic.004G163300, Sobic.004G163350, Sobic.004G163400, Sobic.004G164000, Sobic.004G165900, Sobic.004G169200, Sobic.004G169401, Sobic.004G172600, Sobic.004G172700, Sobic.004G173200, Sobic.004G173400, Sobic.004G175300, Sobic.004G175700, Sobic.004G176800, Sobic.004G177100, Sobic.004G181600, Sobic.004G181700, Sobic.004G183100, Sobic.004G183200,
Sobic.004G186900, Sobic.004G190100, Sobic.004G191500, Sobic.004G194900, Sobic.004G197800, Sobic.004G198100, Sobic.004G203600, Sobic.004G205400, Sobic.004G207200, Sobic.004G207600, Sobic.004G207700, Sobic.004G210500, Sobic.004G212250, Sobic.004G213200, Sobic.004G214300, Sobic.004G216400, Sobic.004G216700, Sobic.004G216900, Sobic.004G217450, Sobic.004G220000, Sobic.004G222150, Sobic.004G225700, Sobic.004G226900, Sobic.004G228000, Sobic.004G228200,
Sobic.004G228300, Sobic.004G230900, Sobic.004G231001, Sobic.004G231300, Sobic.004G231501, Sobic.004G231900, Sobic.004G232800, Sobic.004G233400, Sobic.004G235200, Sobic.004G235500, Sobic.004G236300, Sobic.004G236400, Sobic.004G236550, Sobic.004G237400, Sobic.004G238200, Sobic.004G238500, Sobic.004G241000, Sobic.004G243600, Sobic.004G248100, Sobic.004G248600, Sobic.004G249900, Sobic.004G251350, Sobic.004G252800, Sobic.004G253900, Sobic.004G256600,
Sobic.004G256900, Sobic.004G258800, Sobic.004G259600, Sobic.004G259700, Sobic.004G261600, Sobic.004G262100, Sobic.004G262700, Sobic.004G263000, Sobic.004G263200, Sobic.004G263300, Sobic.004G263800, Sobic.004G264500, Sobic.004G265066, Sobic.004G266500, Sobic.004G266600, Sobic.004G267200, Sobic.004G267800, Sobic.004G270350, Sobic.004G271200, Sobic.004G272400, Sobic.004G273100, Sobic.004G273550, Sobic.004G273600, Sobic.004G275100, Sobic.004G277400,
Sobic.004G278500, Sobic.004G279150, Sobic.004G282400, Sobic.004G283550, Sobic.004G284900, Sobic.004G286351, Sobic.004G287100, Sobic.004G291700, Sobic.004G294200, Sobic.004G294800, Sobic.004G296300, Sobic.004G297000, Sobic.004G297300, Sobic.004G298500, Sobic.004G300900, Sobic.004G301400, Sobic.004G305600, Sobic.004G306100, Sobic.004G306200, Sobic.004G306500, Sobic.004G307200, Sobic.004G307400, Sobic.004G307500, Sobic.004G307600, Sobic.004G307700,
Sobic.004G308300, Sobic.004G309900, Sobic.004G310700, Sobic.004G312700, Sobic.004G314700, Sobic.004G315500, Sobic.004G315700, Sobic.004G317700, Sobic.004G319800, Sobic.004G320100, Sobic.004G321100, Sobic.004G321400, Sobic.004G322200, Sobic.004G324900, Sobic.004G324950, Sobic.004G325300, Sobic.004G325600, Sobic.004G325700, Sobic.004G326500, Sobic.004G326600, Sobic.004G327900, Sobic.004G330900, Sobic.004G333800, Sobic.004G334000, Sobic.004G335600,
Sobic.004G336800, Sobic.004G337000, Sobic.004G338300, Sobic.004G339500, Sobic.004G339700, Sobic.004G340400, Sobic.004G342300, Sobic.004G342400, Sobic.004G343300, Sobic.004G343766, Sobic.004G344700, Sobic.004G344800, Sobic.004G346100, Sobic.004G346200, Sobic.004G347300, Sobic.004G347400, Sobic.004G347500, Sobic.004G351300, Sobic.004G351800, Sobic.004G352600, Sobic.004G354000, Sobic.004G356500, Sobic.004G356600, Sobic.004G359100, Sobic.005G000500,
Sobic.005G002700, Sobic.005G009300, Sobic.005G011400, Sobic.005G013050, Sobic.005G014700, Sobic.005G016700, Sobic.005G017400, Sobic.005G018050, Sobic.005G020100, Sobic.005G020900, Sobic.005G021000, Sobic.005G022500, Sobic.005G025900, Sobic.005G026400, Sobic.005G027032, Sobic.005G028600, Sobic.005G029866, Sobic.005G031000, Sobic.005G031100, Sobic.005G033300, Sobic.005G034600, Sobic.005G034700, Sobic.005G035900, Sobic.005G036100, Sobic.005G036300,
Sobic.005G039500, Sobic.005G040200, Sobic.005G041900, Sobic.005G042100, Sobic.005G044300, Sobic.005G044700, Sobic.005G047500, Sobic.005G048600, Sobic.005G055600, Sobic.005G056000, Sobic.005G063200, Sobic.005G066700, Sobic.005G066800, Sobic.005G072600, Sobic.005G079800, Sobic.005G086200, Sobic.005G087666, Sobic.005G090200, Sobic.005G094332, Sobic.005G104850, Sobic.005G106101, Sobic.005G107300, Sobic.005G110520, Sobic.005G110800, Sobic.005G111500,
Sobic.005G114300, Sobic.005G115500, Sobic.005G116900, Sobic.005G129400, Sobic.005G131500, Sobic.005G132700, Sobic.005G157500, Sobic.005G160100, Sobic.005G168300, Sobic.005G169700, Sobic.005G169800, Sobic.005G178300, Sobic.005G181000, Sobic.005G188200, Sobic.005G191101, Sobic.005G194000, Sobic.005G198300, Sobic.005G200200, Sobic.005G204900, Sobic.005G212201, Sobic.005G217000, Sobic.005G231800, Sobic.005G232100, Sobic.005G232200, Sobic.006G002800,
Sobic.006G004500, Sobic.006G004600, Sobic.006G008300, Sobic.006G008400, Sobic.006G008600, Sobic.006G008800, Sobic.006G009400, Sobic.006G010400, Sobic.006G013000, Sobic.006G013100, Sobic.006G014400, Sobic.006G015700, Sobic.006G016700, Sobic.006G018900, Sobic.006G024000, Sobic.006G025000, Sobic.006G028100, Sobic.006G029700, Sobic.006G030250, Sobic.006G032300, Sobic.006G033500, Sobic.006G034500, Sobic.006G035900, Sobic.006G037650, Sobic.006G039800,
Sobic.006G041100, Sobic.006G041432, Sobic.006G041866, Sobic.006G042900, Sobic.006G043600, Sobic.006G045000, Sobic.006G046700, Sobic.006G049100, Sobic.006G051300, Sobic.006G057000, Sobic.006G058800, Sobic.006G059800, Sobic.006G061000, Sobic.006G062433, Sobic.006G063600, Sobic.006G064000, Sobic.006G065400, Sobic.006G065600, Sobic.006G065700, Sobic.006G065800, Sobic.006G066300, Sobic.006G066700, Sobic.006G066800, Sobic.006G067000, Sobic.006G067500,
Sobic.006G067600, Sobic.006G069050, Sobic.006G072201, Sobic.006G072501, Sobic.006G073200, Sobic.006G073600, Sobic.006G073800, Sobic.006G075100, Sobic.006G076300, Sobic.006G079900, Sobic.006G080400, Sobic.006G080900, Sobic.006G082000, Sobic.006G082200, Sobic.006G082400, Sobic.006G083700, Sobic.006G084100, Sobic.006G084400, Sobic.006G084500, Sobic.006G085900, Sobic.006G086500, Sobic.006G086700, Sobic.006G087100, Sobic.006G088820, Sobic.006G089101,
Sobic.006G089400, Sobic.006G094400, Sobic.006G095000, Sobic.006G095200, Sobic.006G095400, Sobic.006G096700, Sobic.006G097100, Sobic.006G098500, Sobic.006G102550, Sobic.006G106000, Sobic.006G106300, Sobic.006G106400, Sobic.006G106800, Sobic.006G108200, Sobic.006G109700, Sobic.006G111600, Sobic.006G112850, Sobic.006G114700, Sobic.006G115100, Sobic.006G115300, Sobic.006G115400, Sobic.006G116700, Sobic.006G116801, Sobic.006G119600, Sobic.006G120200,
Sobic.006G121400, Sobic.006G122100, Sobic.006G122200, Sobic.006G122600, Sobic.006G124900, Sobic.006G125400, Sobic.006G125900, Sobic.006G126000, Sobic.006G126800, Sobic.006G127500, Sobic.006G127700, Sobic.006G127750, Sobic.006G128100, Sobic.006G128300, Sobic.006G128400, Sobic.006G131200, Sobic.006G131500, Sobic.006G133500, Sobic.006G133800, Sobic.006G134800, Sobic.006G135200, Sobic.006G136600, Sobic.006G137500, Sobic.006G138200, Sobic.006G140600,
Sobic.006G140801, Sobic.006G141900, Sobic.006G142332, Sobic.006G143100, Sobic.006G143300, Sobic.006G143500, Sobic.006G145650, Sobic.006G146150, Sobic.006G146400, Sobic.006G148600, Sobic.006G148900, Sobic.006G149200, Sobic.006G153300, Sobic.006G154000, Sobic.006G154900, Sobic.006G155800, Sobic.006G157700, Sobic.006G157800, Sobic.006G161500, Sobic.006G163600, Sobic.006G166000, Sobic.006G168000, Sobic.006G168500, Sobic.006G168800, Sobic.006G168900,
Sobic.006G169200, Sobic.006G169300, Sobic.006G169500, Sobic.006G170000, Sobic.006G170200, Sobic.006G171700, Sobic.006G173900, Sobic.006G175400, Sobic.006G176000, Sobic.006G176100, Sobic.006G176700, Sobic.006G177300, Sobic.006G177500, Sobic.006G177600, Sobic.006G178100, Sobic.006G181400, Sobic.006G182100, Sobic.006G183301, Sobic.006G184700, Sobic.006G184800, Sobic.006G184900, Sobic.006G192500, Sobic.006G192600, Sobic.006G192700, Sobic.006G193500,
Sobic.006G195500, Sobic.006G195600, Sobic.006G196300, Sobic.006G196900, Sobic.006G197500, Sobic.006G197900, Sobic.006G198900, Sobic.006G202100, Sobic.006G202300, Sobic.006G202500, Sobic.006G204300, Sobic.006G204800, Sobic.006G205900, Sobic.006G206900, Sobic.006G208050, Sobic.006G208400, Sobic.006G210100, Sobic.006G210266, Sobic.006G210800, Sobic.006G210900, Sobic.006G211100, Sobic.006G211200, Sobic.006G211800, Sobic.006G212000, Sobic.006G212100,
Sobic.006G212600, Sobic.006G212900, Sobic.006G213000, Sobic.006G216400, Sobic.006G217000, Sobic.006G218000, Sobic.006G218700, Sobic.006G220000, Sobic.006G221600, Sobic.006G221700, Sobic.006G222200, Sobic.006G223500, Sobic.006G225400, Sobic.006G226100, Sobic.006G226300, Sobic.006G231332, Sobic.006G231400, Sobic.006G235600, Sobic.006G236000, Sobic.006G236800, Sobic.006G237400, Sobic.006G237500, Sobic.006G238900, Sobic.006G239000, Sobic.006G239300,
Sobic.006G239400, Sobic.006G240100, Sobic.006G240200, Sobic.006G240700, Sobic.006G241200, Sobic.006G242500, Sobic.006G243000, Sobic.006G243100, Sobic.006G243400, Sobic.006G244600, Sobic.006G247400, Sobic.006G248600, Sobic.006G248700, Sobic.006G248900, Sobic.006G249700, Sobic.006G251900, Sobic.006G254100, Sobic.006G254700, Sobic.006G254800, Sobic.006G257200, Sobic.006G257300, Sobic.006G257900, Sobic.006G258300, Sobic.006G258900, Sobic.006G259201,
Sobic.006G260800, Sobic.006G260900, Sobic.006G262300, Sobic.006G262501, Sobic.006G264700, Sobic.006G264800, Sobic.006G265700, Sobic.006G266850, Sobic.006G267200, Sobic.006G268100, Sobic.006G269400, Sobic.006G270000, Sobic.006G271800, Sobic.006G272300, Sobic.006G273900, Sobic.006G274100, Sobic.006G274200, Sobic.006G274400, Sobic.006G275700, Sobic.006G276100, Sobic.006G276200, Sobic.006G278000, Sobic.006G280300, Sobic.006G281066, Sobic.007G008800,
Sobic.007G010800, Sobic.007G012001, Sobic.007G013200, Sobic.007G013400, Sobic.007G013900, Sobic.007G016600, Sobic.007G019000, Sobic.007G019100, Sobic.007G019400, Sobic.007G022000, Sobic.007G023300, Sobic.007G024300, Sobic.007G024800, Sobic.007G026000, Sobic.007G026200, Sobic.007G026300, Sobic.007G026900, Sobic.007G029400, Sobic.007G033800, Sobic.007G037000, Sobic.007G037900, Sobic.007G038000, Sobic.007G039600, Sobic.007G043900, Sobic.007G048500,
Sobic.007G049300, Sobic.007G053300, Sobic.007G053600, Sobic.007G055100, Sobic.007G056300, Sobic.007G056800, Sobic.007G056900, Sobic.007G057201, Sobic.007G059900, Sobic.007G065600, Sobic.007G069900, Sobic.007G073900, Sobic.007G074000, Sobic.007G074300, Sobic.007G075200, Sobic.007G078100, Sobic.007G079700, Sobic.007G081400, Sobic.007G083500, Sobic.007G085000, Sobic.007G088900, Sobic.007G089800, Sobic.007G090300, Sobic.007G090900, Sobic.007G093201,
Sobic.007G095500, Sobic.007G098100, Sobic.007G112600, Sobic.007G115200, Sobic.007G119500, Sobic.007G122600, Sobic.007G124600, Sobic.007G124900, Sobic.007G126500, Sobic.007G128000, Sobic.007G130900, Sobic.007G133400, Sobic.007G133700, Sobic.007G133733, Sobic.007G134100, Sobic.007G134800, Sobic.007G134900, Sobic.007G136100, Sobic.007G137750, Sobic.007G138000, Sobic.007G138700, Sobic.007G139100, Sobic.007G139300, Sobic.007G139400, Sobic.007G140300,
Sobic.007G140400, Sobic.007G143600, Sobic.007G150900, Sobic.007G152300, Sobic.007G152900, Sobic.007G154800, Sobic.007G157500, Sobic.007G157900, Sobic.007G158300, Sobic.007G159700, Sobic.007G160600, Sobic.007G161600, Sobic.007G162300, Sobic.007G163700, Sobic.007G168300, Sobic.007G169000, Sobic.007G169100, Sobic.007G171200, Sobic.007G171700, Sobic.007G173700, Sobic.007G175500, Sobic.007G177150, Sobic.007G177801, Sobic.007G177901, Sobic.007G180300,
Sobic.007G180800, Sobic.007G181400, Sobic.007G184200, Sobic.007G184400, Sobic.007G184500, Sobic.007G184600, Sobic.007G184700, Sobic.007G187700, Sobic.007G188300, Sobic.007G189800, Sobic.007G190100, Sobic.007G190466, Sobic.007G190700, Sobic.007G192700, Sobic.007G193900, Sobic.007G195000, Sobic.007G195100, Sobic.007G197000, Sobic.007G197400, Sobic.007G197450, Sobic.007G201900, Sobic.007G205700, Sobic.007G206200, Sobic.007G207200, Sobic.007G207600,
Sobic.007G208600, Sobic.007G209500, Sobic.007G210400, Sobic.007G213100, Sobic.007G216100, Sobic.007G217350, Sobic.007G222700, Sobic.007G224500, Sobic.007G225400, Sobic.007G225600, Sobic.007G226100, Sobic.008G008000, Sobic.008G008601, Sobic.008G009600, Sobic.008G010200, Sobic.008G011901, Sobic.008G016100, Sobic.008G017200, Sobic.008G018600, Sobic.008G019466, Sobic.008G019532, Sobic.008G019700, Sobic.008G020500, Sobic.008G021000, Sobic.008G021100,
Sobic.008G021700, Sobic.008G024800, Sobic.008G025200, Sobic.008G025400, Sobic.008G026400, Sobic.008G026700, Sobic.008G032200, Sobic.008G032300, Sobic.008G033500, Sobic.008G035501, Sobic.008G035700, Sobic.008G036300, Sobic.008G036350, Sobic.008G038600, Sobic.008G039700, Sobic.008G040000, Sobic.008G040100, Sobic.008G041700, Sobic.008G042000, Sobic.008G042700, Sobic.008G042800, Sobic.008G043500, Sobic.008G043800, Sobic.008G045100, Sobic.008G050600,
Sobic.008G050700, Sobic.008G051300, Sobic.008G053500, Sobic.008G054000, Sobic.008G054500, Sobic.008G054600, Sobic.008G056000, Sobic.008G057700, Sobic.008G057900, Sobic.008G058100, Sobic.008G058200, Sobic.008G058300, Sobic.008G058600, Sobic.008G061100, Sobic.008G061201, Sobic.008G062900, Sobic.008G066700, Sobic.008G067100, Sobic.008G070500, Sobic.008G075100, Sobic.008G077400, Sobic.008G077500, Sobic.008G078300, Sobic.008G082800, Sobic.008G084100,
Sobic.008G087500, Sobic.008G088100, Sobic.008G088200, Sobic.008G088878, Sobic.008G089500, Sobic.008G092200, Sobic.008G093200, Sobic.008G098032, Sobic.008G098098, Sobic.008G103300, Sobic.008G103500, Sobic.008G103800, Sobic.008G103900, Sobic.008G104100, Sobic.008G104200, Sobic.008G108500, Sobic.008G110600, Sobic.008G112100, Sobic.008G113200, Sobic.008G116100, Sobic.008G116600, Sobic.008G118100, Sobic.008G122250, Sobic.008G123200, Sobic.008G127300,
Sobic.008G127550, Sobic.008G129800, Sobic.008G134800, Sobic.008G134900, Sobic.008G135701, Sobic.008G136800, Sobic.008G140800, Sobic.008G141000, Sobic.008G143700, Sobic.008G144401, Sobic.008G147500, Sobic.008G149500, Sobic.008G149900, Sobic.008G151300, Sobic.008G151432, Sobic.008G153500, Sobic.008G156300, Sobic.008G161500, Sobic.008G161800, Sobic.008G162000, Sobic.008G163100, Sobic.008G163400, Sobic.008G164600, Sobic.008G165700, Sobic.008G173400,
Sobic.008G184000, Sobic.008G184500, Sobic.008G188500, Sobic.008G190400, Sobic.008G190800, Sobic.009G000200, Sobic.009G001200, Sobic.009G001900, Sobic.009G010700, Sobic.009G011600, Sobic.009G012800, Sobic.009G013900, Sobic.009G015000, Sobic.009G015133, Sobic.009G016201, Sobic.009G016400, Sobic.009G016500, Sobic.009G016900, Sobic.009G022100, Sobic.009G024300, Sobic.009G024400, Sobic.009G024500, Sobic.009G024600, Sobic.009G025300, Sobic.009G026101,
Sobic.009G026650, Sobic.009G027000, Sobic.009G027300, Sobic.009G028600, Sobic.009G029800, Sobic.009G030701, Sobic.009G031000, Sobic.009G031700, Sobic.009G034100, Sobic.009G034400, Sobic.009G037600, Sobic.009G037700, Sobic.009G038600, Sobic.009G038701, Sobic.009G040600, Sobic.009G040700, Sobic.009G040800, Sobic.009G041800, Sobic.009G041900, Sobic.009G042900, Sobic.009G045100, Sobic.009G045400, Sobic.009G045800, Sobic.009G045900, Sobic.009G046100,
Sobic.009G048201, Sobic.009G049300, Sobic.009G050100, Sobic.009G052200, Sobic.009G052700, Sobic.009G054400, Sobic.009G054800, Sobic.009G054900, Sobic.009G056500, Sobic.009G056800, Sobic.009G061700, Sobic.009G062000, Sobic.009G062800, Sobic.009G063800, Sobic.009G063900, Sobic.009G064300, Sobic.009G067000, Sobic.009G068000, Sobic.009G069800, Sobic.009G071100, Sobic.009G072000, Sobic.009G077100, Sobic.009G078000, Sobic.009G080700, Sobic.009G081500,
Sobic.009G083200, Sobic.009G084900, Sobic.009G092900, Sobic.009G094800, Sobic.009G099050, Sobic.009G103300, Sobic.009G103800, Sobic.009G104100, Sobic.009G104700, Sobic.009G105200, Sobic.009G105800, Sobic.009G105900, Sobic.009G106960, Sobic.009G107400, Sobic.009G112900, Sobic.009G116766, Sobic.009G119000, Sobic.009G119300, Sobic.009G122500, Sobic.009G124400, Sobic.009G124700, Sobic.009G127000, Sobic.009G127500, Sobic.009G128901, Sobic.009G131550,
Sobic.009G131600, Sobic.009G131800, Sobic.009G131900, Sobic.009G133500, Sobic.009G135400, Sobic.009G140400, Sobic.009G140800, Sobic.009G142600, Sobic.009G145350, Sobic.009G147500, Sobic.009G148100, Sobic.009G151100, Sobic.009G151700, Sobic.009G153300, Sobic.009G153600, Sobic.009G154700, Sobic.009G155050, Sobic.009G155700, Sobic.009G157600, Sobic.009G157900, Sobic.009G158600, Sobic.009G159100, Sobic.009G162000, Sobic.009G164200, Sobic.009G165400,
Sobic.009G167800, Sobic.009G168000, Sobic.009G169100, Sobic.009G171200, Sobic.009G175300, Sobic.009G178400, Sobic.009G179100, Sobic.009G179600, Sobic.009G180200, Sobic.009G180600, Sobic.009G182200, Sobic.009G184400, Sobic.009G187300, Sobic.009G187400, Sobic.009G187500, Sobic.009G188750, Sobic.009G189200, Sobic.009G189400, Sobic.009G190100, Sobic.009G198400, Sobic.009G198900, Sobic.009G200800, Sobic.009G200900, Sobic.009G201900, Sobic.009G203000,
Sobic.009G203766, Sobic.009G207200, Sobic.009G207300, Sobic.009G207600, Sobic.009G208800, Sobic.009G209100, Sobic.009G210400, Sobic.009G211100, Sobic.009G212200, Sobic.009G212300, Sobic.009G213200, Sobic.009G213300, Sobic.009G213400, Sobic.009G213500, Sobic.009G213700, Sobic.009G213900, Sobic.009G215300, Sobic.009G216000, Sobic.009G216600, Sobic.009G217300, Sobic.009G217500, Sobic.009G217900, Sobic.009G220000, Sobic.009G224200, Sobic.009G224800,
Sobic.009G225200, Sobic.009G225900, Sobic.009G226700, Sobic.009G227201, Sobic.009G228300, Sobic.009G228500, Sobic.009G228600, Sobic.009G229100, Sobic.009G232400, Sobic.009G237400, Sobic.009G237500, Sobic.009G238100, Sobic.009G240000, Sobic.009G241900, Sobic.009G242700, Sobic.009G243000, Sobic.009G243600, Sobic.009G245800, Sobic.009G247400, Sobic.009G247601, Sobic.009G248700, Sobic.009G250000, Sobic.009G251200, Sobic.009G251600, Sobic.009G257500,
Sobic.009G257600, Sobic.009G258150, Sobic.009G259300, Sobic.010G001700, Sobic.010G003400, Sobic.010G008900, Sobic.010G009200, Sobic.010G009250, Sobic.010G009400, Sobic.010G013100, Sobic.010G013700, Sobic.010G013900, Sobic.010G015000, Sobic.010G015700, Sobic.010G017400, Sobic.010G018800, Sobic.010G018900, Sobic.010G020700, Sobic.010G027600, Sobic.010G027700, Sobic.010G031400, Sobic.010G032700, Sobic.010G037400, Sobic.010G039000, Sobic.010G043500,
Sobic.010G043800, Sobic.010G045000, Sobic.010G045200, Sobic.010G045600, Sobic.010G049400, Sobic.010G053600, Sobic.010G054100, Sobic.010G054300, Sobic.010G054900, Sobic.010G055500, Sobic.010G055600, Sobic.010G056100, Sobic.010G059700, Sobic.010G060701, Sobic.010G063300, Sobic.010G065700, Sobic.010G066400, Sobic.010G067000, Sobic.010G067400, Sobic.010G070500, Sobic.010G070600, Sobic.010G071000, Sobic.010G072800, Sobic.010G073000, Sobic.010G073100,
Sobic.010G073200, Sobic.010G073800, Sobic.010G073900, Sobic.010G076400, Sobic.010G076900, Sobic.010G077250, Sobic.010G079500, Sobic.010G080800, Sobic.010G083000, Sobic.010G083050, Sobic.010G085100, Sobic.010G087300, Sobic.010G088300, Sobic.010G091500, Sobic.010G093200, Sobic.010G094900, Sobic.010G095300, Sobic.010G101200, Sobic.010G101300, Sobic.010G101400, Sobic.010G102800, Sobic.010G103100, Sobic.010G103800, Sobic.010G104400, Sobic.010G106601,
Sobic.010G108500, Sobic.010G110800, Sobic.010G114000, Sobic.010G114200, Sobic.010G115200, Sobic.010G121100, Sobic.010G123700, Sobic.010G125500, Sobic.010G129600, Sobic.010G129900, Sobic.010G132300, Sobic.010G135100, Sobic.010G136250, Sobic.010G147700, Sobic.010G148200, Sobic.010G151700, Sobic.010G155300, Sobic.010G157800, Sobic.010G157900, Sobic.010G161900, Sobic.010G163200, Sobic.010G166400, Sobic.010G170000, Sobic.010G170900, Sobic.010G171800,
Sobic.010G173100, Sobic.010G176300, Sobic.010G178050, Sobic.010G178100, Sobic.010G178800, Sobic.010G180100, Sobic.010G181150, Sobic.010G181500, Sobic.010G183300, Sobic.010G184900, Sobic.010G185000, Sobic.010G187600, Sobic.010G188000, Sobic.010G188900, Sobic.010G189800, Sobic.010G190500, Sobic.010G193300, Sobic.010G193900, Sobic.010G194200, Sobic.010G195000, Sobic.010G195701, Sobic.010G197000, Sobic.010G198000, Sobic.010G198100, Sobic.010G199900,
Sobic.010G200200, Sobic.010G202600, Sobic.010G202900, Sobic.010G203300, Sobic.010G206200, Sobic.010G206300, Sobic.010G207400, Sobic.010G216100, Sobic.010G216300, Sobic.010G217800, Sobic.010G217900, Sobic.010G219000, Sobic.010G219700, Sobic.010G220600, Sobic.010G220900, Sobic.010G222900, Sobic.010G223200, Sobic.010G223600, Sobic.010G227100, Sobic.010G228600, Sobic.010G228700, Sobic.010G229100, Sobic.010G231700, Sobic.010G231800, Sobic.010G240500,
Sobic.010G243000, Sobic.010G244400, Sobic.010G245900, Sobic.010G247700, Sobic.010G249100, Sobic.010G249800, Sobic.010G250100, Sobic.010G250700, Sobic.010G251600, Sobic.010G254900, Sobic.010G255500, Sobic.010G258800, Sobic.010G260400, Sobic.010G261900, Sobic.010G262000, Sobic.010G263051, Sobic.010G263800, Sobic.010G263900, Sobic.010G264200, Sobic.010G264300, Sobic.010G264400, Sobic.010G264500, Sobic.010G266500, Sobic.010G268100, Sobic.010G269300,
Sobic.010G269500, Sobic.010G269600, Sobic.010G269800, Sobic.010G275400, Sobic.010G275500, Sobic.010G277900, Sobic.010G278800, Sobic.K000200, Sobic.K005300, Sobic.K005400, Sobic.K005800, Sobic.K008500, Sobic.K009100, Sobic.K009600, Sobic.K020500, Sobic.K024800, Sobic.K033000
